Organism: Oryza sativa ssp. japonica
Source: MapMan bin assignment (PLAZA 5.0)

Genes assigned to this bin (4):
CSB, LOC4337517, LOC4338212, LOC9266414

MapMan bin: Chromatin organisation > nucleosome remodeling > other chromatin remodeling activities > SSO1653-like group > chromatin remodeling factor (ERCC6)
Identifier: 12.4.8.2.3
Parent bin: Chromatin organisation > nucleosome remodeling > other chromatin remodeling activities > SSO1653-like group
